Organism: Idiomarina aquatica. Proteins placed by automatic annotation (unreviewed entries).

Sub-pathway: UDP from UMP (UMPK route)
Step 1 of 1: UMP kinase (EC 2.7.4.22). Genes: pyrH (DEU29_1018, A0A4R6PP50)
  UMP + ATP = UDP + ADP [RHEA:24400]

Sub-pathway: CTP from UDP
Step 2 of 2: CTP synthase (glutamine hydrolyzing) (EC 6.3.4.2). Genes: pyrG (DEU29_10164, A0A4R6PTD7)
  UTP + L-glutamine + ATP + H2O = CTP + L-glutamate + ADP + phosphate + 2 H(+) [RHEA:26426]
  L-glutamine + H2O = L-glutamate + NH4(+) [RHEA:15889]
  UTP + NH4(+) + ATP = CTP + ADP + phosphate + 2 H(+) [RHEA:16597]

Pathway: CTP biosynthesis via de novo pathway (pyrimidine metabolism) in Idiomarina aquatica.
